Organism: Solanum tuberosum
Source: MapMan bin assignment (Mercator4 v7, UniTato)

Genes assigned to this bin (1):
- Soltu.DM.11G002440

MapMan bin: Protein biosynthesis > organellar translation machinery > mitochondrial ribosome biogenesis > large ribosomal subunit proteome > component *(uL23m)
Identifier: 17.6.1.2.21
Parent bin: Protein biosynthesis > organellar translation machinery > mitochondrial ribosome biogenesis > large ribosomal subunit proteome
